Organism: Aquirhabdus parva. Proteins placed by automatic annotation (unreviewed entries).

Member: ribonucleoside-diphosphate reductase (EC 1.17.4.1). Genes: HYN46_14785 (A0A345P9N7)
  a 2'-deoxyribonucleoside 5'-diphosphate + [thioredoxin]-disulfide + H2O = a ribonucleoside 5'-diphosphate + [thioredoxin]-dithiol [RHEA:23252]
Other members. Genes: HYN46_14795 (A0A345P9N9)

Pathway: DNA replication (genetic information processing) in Aquirhabdus parva.
